Glyoxylate cycle in Cordyceps fumosorosea ARSEF 2679

Class: Carbohydrate metabolism. Proteins placed by automatic annotation (unreviewed entries).

Sub-pathway: (S)-malate from isocitrate
Step 2 of 2: malate synthase (EC 2.3.3.9). Genes: ISF_03818 (A0A162JE70)
  glyoxylate + acetyl-CoA + H2O = (S)-malate + CoA + H(+) [RHEA:18181]
